A KEGG organism pathway
Organism: Mycobacterium paragordonae (Prokaryotes > Bacteria > Actinomycetota > Mycobacterium)
Derived from the reference map by orthology, which does not show that the pathway is active here.

Reactions
- Homogentisate => 4-Maleylacetoacetate. Homogentisate + Oxygen <=> 4-Maleylacetoacetate (R02519, EC 1.13.11.5). Catalysed by homogentisate 1,2-dioxygenase: C0J29_08270.
- Acrylamide => Acrylic acid. Acrylic acid + Ammonia <=> Acrylamide + H2O (R05551, EC 3.5.1.4). Catalysed by amidase: C0J29_20480, C0J29_22890, C0J29_00675, C0J29_05070, C0J29_10590.
- 2-Hydroxy-6-oxoocta-2,4,7-trienoate => Acrylic acid + 2-Hydroxy-2,4-pentadienoate. 2-Hydroxy-6-oxoocta-2,4,7-trienoate + H2O <=> 2-Hydroxy-2,4-pentadienoate + Acrylic acid (R05362, EC 3.7.1.9). Catalysed by 2-hydroxymuconate-semialdehyde hydrolase: C0J29_30965.
- Phenylacetaldehyde => Phenylacetic acid. Phenylacetaldehyde + NAD+ + H2O <=> Phenylacetic acid + NADH + H+ (R02536, EC 1.2.1.39). Catalysed by phenylacetaldehyde dehydrogenase: C0J29_01310.
- 2-Phenylacetamide => Phenylacetic acid. 2-Phenylacetamide + H2O <=> Phenylacetic acid + Ammonia (R02540, EC 3.5.1.4). Catalysed by amidase: C0J29_20480, C0J29_22890, C0J29_00675, C0J29_05070, C0J29_10590.

Name of this pathway: Styrene degradation - Mycobacterium paragordonae
KEGG pathway mpag00643
Class: Metabolism > Xenobiotics biodegradation and metabolism
